One subsystem of Path2Models BMID000000140358, a genome-scale metabolic model of Xanthomonas campestris pv. vesicatoria (strain 85-10): 4 reactions and 6 genes.
The model assigns no subsystems; reactions are grouped by the KEGG pathway of their KEGG reaction, so a group may be only a fragment of its pathway. Arrows are two-way because the pipeline did not curate directions.

- H(+) + NADH(2-) + 13-KODE <-> NAD(+) + 13(S)-HODE in the intracellular. 13-HODE:NAD+ oxidoreductase, encoded by XCV0331.
- 2 H2O + gamma-linolenate + an oxidized electron acceptor <-> AH2 + linoleate + dioxygen in the intracellular. Linoleoyl-CoA,hydrogen-donor:oxygen oxidoreductase (EC 1.14.19.-, 1.14.19.3), encoded by XCV4052 or MetaCyc_GJF8_167_MONOMER or MetaCyc_GJF8_1474_MONOMER.
- linoleate + 1-acylglycerophosphocholine <-> a 1,2-diacyl-sn-glycero-3-phosphocholine + H2O in the intracellular. Phosphatidylcholine 2-acylhydrolase (EC 3.1.1.4), encoded by XCV1520.
- H2O + (+)-vernolate <-> (9Z)-12,13-dihydroxyoctadeca-9-enoate in the intracellular. 12(13)-EpOME hydrolase (EC 3.3.2.-), encoded by MetaCyc_GJF8_613_MONOMER.

Genes: XCV0331, XCV1520, XCV4052, MetaCyc_GJF8_167_MONOMER, MetaCyc_GJF8_1474_MONOMER, MetaCyc_GJF8_613_MONOMER

Subsystem: Linoleic acid metabolism